MapMan bin: Cell cycle organisation > cell cycle control > cyclin-dependent regulation > cyclin activities > cyclin (CYL1)
Species: Davidia involucrata
Database: MapMan bin assignment (PLAZA 5.0)
Identifier: 13.1.1.1.10
Parent bin: Cell cycle organisation > cell cycle control > cyclin-dependent regulation > cyclin activities

Genes assigned to this bin (1):
- Dinv30009
